Xylene degradation - Halobacillus salinarum
KEGG pathway hsan00622
Organism: Halobacillus salinarum (Prokaryotes > Bacteria > Bacilli > Halobacillus)
Derived from the reference map by orthology, which does not show that the pathway is active here.
Only part of this genome's gene assignments is listed here.
Class: Metabolism > Xenobiotics biodegradation and metabolism

Reactions:
  2-Hydroxy-5-methyl-cis,cis-muconate <=> 2-Oxo-5-methyl-cis-muconate (R05389, EC 5.3.2.6). Catalysed by 4-oxalocrotonate tautomerase: MUN89_04955.
